One subsystem of EMBL GEMs Bacillus mesonae FJAT 13985, a genome-scale metabolic model of Bacillus mesonae FJAT 13985: 3 reactions and 1 gene.
The model file names no subsystems; reactions are grouped by the subsystem or pathway that their identifiers have in BiGG, VMH, KEGG or MetaCyc, so a group may be only a fragment of its pathway.

- 249 H2O + Beta-1,3/1,4-glucan (Barley, n=1500, Glc beta1->3,4 Glc) → 250 Beta-1,3/1,4-glucan (Barley, n=6, Glc beta1->3,4 Glc) in the extracellular space. Glucan hydrolysis by beta-1,4- and beta-1,3 glucosidase, encoded by WP_066394304.1.
- 309 H2O + Beta-1,3/1,4-glucan (Barley, n=1500, Glc beta1->3,4 Glc) → 180 Beta-1,3/1,4-glucan (Barley, n=4, Glc beta1->3,4 Glc) + 130 Beta-1,3/1,4-glucan (Barley, n=6, Glc beta1->3,4 Glc) in the extracellular space. Glucan hydrolysis by beta-1,4- and beta-1,3 glucosidase, encoded by WP_066394304.1.
- 374 H2O + Beta-1,3/1,4-glucan (Barley, n=1500, Glc beta1->3,4 Glc) → 375 Beta-1,3/1,4-glucan (Barley, n=4, Glc beta1->3,4 Glc) in the extracellular space. Glucan hydrolysis by beta-1,4- and beta-1,3 glucosidase, encoded by WP_066394304.1.

Subsystem: Glucan Metabolism